2027290.27 (emmamglass/ProbioticsAndWomensHealth): Pentose phosphate pathway
Organism: Providencia huaxiensis
22 reactions and 40 genes.
The model file names no subsystems; reactions are grouped by the subsystem or pathway that their identifiers have in BiGG, VMH, KEGG or MetaCyc, so a group may be only a fragment of its pathway.
Identifiers like pse:NH8B_4087 are KEGG genes, often of other species, which seem to stand in for this genome's matching genes.

- 2-keto-3-deoxygluconate + ATP <=> 2-Dehydro-3-deoxy-D-galactonate 6-phosphate + ADP + H+ in the cytosol. ATP:2-dehydro-3-deoxy-D-gluconate 6-phosphotransferase (EC 2.7.1.45), encoded by pse:NH8B_4087 or prq:CYG50_19020 or llp:GH975_03455 or prq:CYG50_08430.
- Gluconolactone + H2O <=> GLCN + H+ in the cytosol. D-Glucono-1,5-lactone lactonohydrolase (EC 3.1.1.17), encoded by mut:GVT53_12970.
- ATP + GLCN <=> ADP + H+ + 6-Phospho-D-gluconate in the cytosol. Gluconokinase (EC 2.7.1.12), encoded by prq:CYG50_13835.
- 6-Phospho-D-gluconate => H2O + 2-Dehydro-3-deoxy-D-galactonate 6-phosphate in the cytosol. 6-Phospho-D-gluconate hydro-lyase(2-dehydro-3-deoxy-6-phospho-D-gluconate-forming) (EC 4.2.1.12), encoded by prq:CYG50_13995.
- NADP + 6-Phospho-D-gluconate <=> NADPH + CO2 + D-Ribulose5-phosphate in the cytosol. Phosphogluconate Dehydrogenase (Decarboxylating) (EC 1.1.1.351, 1.1.1.44), encoded by prq:CYG50_09830 or mkr:MKOR_00050 or snu:SPNA45_01674.
- ribose-5-phosphate <=> D-Ribulose5-phosphate in the cytosol. 5-phosphoribose isomerase (EC 5.3.1.6), encoded by prq:CYG50_22760 or hor:Hore_17930 or prq:CYG50_08040.
- D-Ribulose5-phosphate <=> D-Xylulose5-phosphate in the cytosol. Erythrose-4-Phosphate Epimerase (EC 5.1.3.1), encoded by prq:CYG50_15705.
- D-Xylulose5-phosphate + alpha-D-Ribose 5-phosphate <=> Glyceraldehyde3-phosphate + Sedoheptulose7-phosphate in the cytosol. Transketolase (EC 2.2.1.1), encoded by prq:CYG50_11700 or prq:CYG50_08045.
- Glyceraldehyde3-phosphate + Sedoheptulose7-phosphate <=> D-fructose-6-phosphate + D-Erythrose4-phosphate in the cytosol. Transaldolase (EC 2.2.1.2), encoded by prq:CYG50_12305.
- D-Xylulose5-phosphate + D-Erythrose4-phosphate <=> 6-O-phosphonato-beta-D-fructofuranose + Glyceraldehyde3-phosphate in the cytosol. D-Fructose 6-phosphate:D-glyceraldehyde-3-phosphate glycolaldehyde transferase (EC 2.2.1.1), encoded by prq:CYG50_11700 or prq:CYG50_08045.
- 2-Keto-3-deoxy-6-phosphogluconate <=> Pyruvate + Glyceraldehyde3-phosphate in the cytosol. 2-Dehydro-3-Deoxy-D-Gluconate-6-Phosphate D-Glyceraldehyde-3-Phosphate-Lyase (EC 4.1.2.-, 4.1.2.14), encoded by prq:CYG50_08435 or str:Sterm_0677 or prq:CYG50_14000.
- deoxyribose-5-phosphate <=> Acetaldehyde + Glyceraldehyde3-phosphate in the cytosol. 2-Deoxy-D-Ribose-5-Phosphate Acetaldehyde-Lyase (D-Glyceraldehyde-3-Phosphate-Forming) (EC 4.1.2.4), encoded by tid:Thein_0176 or prq:CYG50_13445 or prq:CYG50_12530.
- D-arabino-6-Phospho-hex-3-ulose <=> 6-O-phosphonato-beta-D-fructofuranose in the cytosol. D-Arabino-Hex-3-Ulose-6-Phosphate Isomerase (EC 5.3.1.27), encoded by mcub:MCBB_0119.
- H2O + 6-phospho-D-glucono-1-5-lactone <=> H+ + 6-Phospho-D-gluconate in the cytosol. 6-Phosphogluconolactonase (EC 3.1.1.31), encoded by prq:CYG50_10135.
- NADP + GLCN <=> 2-Dehydro-D-gluconate + NADPH + H+ in the cytosol. D-Gluconate:Nadp+ 2-Oxidoreductase (EC 1.1.1.215), encoded by prq:CYG50_19010.
- Ribose 1-phosphate <=> alpha-D-Ribose 5-phosphate in the cytosol. Phosphoglucomutase (EC 5.4.2.2, 5.4.2.7), encoded by prq:CYG50_12520 or prq:CYG50_09435 or stur:STURON_00823.
- deoxyribose-1-phosphate <=> deoxyribose-5-phosphate in the cytosol. 2-Deoxy-D-ribose 1-phosphate 1,5-phosphomutase (EC 5.4.2.7), encoded by prq:CYG50_12520.
- ADP + H+ + deoxyribose-5-phosphate <=> Thyminose + ATP in the cytosol. Deoxyribokinase (EC 2.7.1.15), encoded by pvl:AOB99_08105 or sera:Ser39006_000710 or prq:CYG50_15890 or mbj:KQ51_01759 or pcol:F1325_10825 or klw:DA718_23965 or ect:ECIAI39_4374 or prq:CYG50_13440.
- ATP + Glycerate <=> 2-Phospho-D-glycerate + ADP + H+ in the cytosol. ATP:(R)-glycerate 2-phosphotransferase (EC 2.7.1.-, 2.7.1.165, 2.7.1.31), encoded by prq:CYG50_18810.
- D-Ribose + ATP <=> ADP + H+ + ribose-5-phosphate in the cytosol. Ribokinase (EC 2.7.1.15), encoded by pvl:AOB99_08105 or sera:Ser39006_000710 or prq:CYG50_15890 or mbj:KQ51_01759 or pcol:F1325_10825 or klw:DA718_23965 or ect:ECIAI39_4374 or prq:CYG50_13440.
- ATP + ribose-5-phosphate <=> AMP + H+ + PRPP in the cytosol. 5-phosphoribose pyrophosphorylase (EC 2.7.6.1), encoded by prq:CYG50_06915.
- NADP + beta-D-Glucose 6-phosphate <=> 6-phospho-D-glucono-1-5-lactone + NADPH + H+ in the cytosol. 6-phosphoglucose dehydrogenase (EC 1.1.1.49), encoded by prq:CYG50_06320.

Genes: prq:CYG50_22760, hor:Hore_17930, prq:CYG50_08040, pse:NH8B_4087, prq:CYG50_19020, llp:GH975_03455, prq:CYG50_08430, mut:GVT53_12970, prq:CYG50_12305, prq:CYG50_11700, prq:CYG50_08045, prq:CYG50_12520, prq:CYG50_09435, stur:STURON_00823, prq:CYG50_08435, str:Sterm_0677, prq:CYG50_14000, tid:Thein_0176, prq:CYG50_13445, prq:CYG50_12530, mcub:MCBB_0119, prq:CYG50_18810, prq:CYG50_15705, pvl:AOB99_08105, sera:Ser39006_000710, prq:CYG50_15890, mbj:KQ51_01759, pcol:F1325_10825, klw:DA718_23965, ect:ECIAI39_4374, prq:CYG50_13440, prq:CYG50_13995, prq:CYG50_13835, prq:CYG50_19010, prq:CYG50_09830, mkr:MKOR_00050, snu:SPNA45_01674, prq:CYG50_06915, prq:CYG50_06320, prq:CYG50_10135